# DNA damage response > nucleotide excision repair (NER) > multi-functional TFIIh complex > CAK kinase module > cyclin subunit

Organism: Zostera marina
Source: MapMan bin assignment (PLAZA 5.0)

Genes assigned to this bin (1):
- Zosma06g07410

Identifier: 14.6.3.1.2
Parent bin: DNA damage response > nucleotide excision repair (NER) > multi-functional TFIIh complex > CAK kinase module
